Organism: Triticum turgidum
Source: MapMan bin assignment (PLAZA 5.0)

Genes assigned to this bin (4):
TRITD1Bv1G004170 TRITD6Av1G114300 TRITD6Bv1G110950 TRITD1Av1G004260

MapMan bin: RNA biosynthesis > RNA polymerase III-dependent transcription > TFIIIc transcription factor complex > component TFC2/YY1
Identifier: 15.4.4.2
Parent bin: RNA biosynthesis > RNA polymerase III-dependent transcription > TFIIIc transcription factor complex
